MapMan bin: RNA processing > pre-mRNA splicing > U2-type-intron-specific major spliceosome > U2 small nuclear ribonucleoprotein particle (snRNP) > pre-mRNA splicing factor (PHF5)
Species: Petunia axillaris
Database: MapMan bin assignment (PLAZA 5.0)
Identifier: 16.2.1.2.5
Parent bin: RNA processing > pre-mRNA splicing > U2-type-intron-specific major spliceosome > U2 small nuclear ribonucleoprotein particle (snRNP)

Genes assigned to this bin (3):
- Peaxi162Scf00108g00410
- Peaxi162Scf00037g01326
- Peaxi162Scf00347g00413
